Seed development

Organism: Phyllostachys edulis
Source: Plant Reactome R-PED-9623902; GO: seed development (GO:0048316)

Inferred computationally, by protein orthology, from the curated rice pathway; names of forms and residue numbers follow that pathway's proteins.

Parent pathway: Reproductive structure development
Sub-pathways:
- Regulatory network of nutrient accumulation
- Regulation of seed size

Members (sub-pathways included) (190): PH01000002G1660, PH01000002G3110, PH01000003G3650, PH01000005G1660, PH01000008G2370, PH01000011G0660, PH01000014G0610, PH01000016G0700, PH01000018G0940, PH01000019G0310, PH01000025G1600, PH01000035G0470, PH01000038G1830, PH01000039G0180, PH01000044G0540, PH01000045G0080, PH01000045G1330, PH01000046G0220, PH01000050G0170, PH01000051G0950, PH01000057G0560, PH01000057G1420, PH01000059G2060, PH01000065G0400, PH01000065G1160, PH01000065G2010, PH01000068G1560, PH01000080G0540, PH01000083G1570, PH01000086G0840, PH01000087G1340, PH01000093G0670, PH01000095G0580, PH01000103G1200, PH01000105G0060, PH01000110G0500, PH01000114G0050, PH01000115G1470, PH01000116G0910, PH01000133G1570, PH01000135G1340, PH01000150G0460, PH01000152G0440, PH01000173G0090, PH01000176G0540, PH01000176G0920, PH01000183G0570, PH01000197G1460, PH01000212G0710, PH01000214G1340, PH01000222G0180, PH01000227G0020, PH01000237G0420, PH01000243G0230, PH01000245G0260, PH01000253G0990, PH01000258G0710, PH01000259G1120, PH01000259G1320, PH01000269G0880, PH01000277G0820, PH01000285G0540, PH01000305G0690, PH01000307G0580, PH01000308G0750, PH01000312G0990, PH01000323G0290, PH01000356G1070, PH01000378G0150, PH01000384G0170, PH01000387G0730, PH01000418G0090, PH01000429G1070, PH01000439G0530, PH01000471G0210, PH01000483G0220, PH01000484G0740, PH01000493G0660, PH01000497G0760, PH01000498G0530, PH01000514G0520, PH01000519G0840, PH01000548G0300, PH01000554G0550, PH01000559G0460, PH01000563G0930, PH01000594G0440, PH01000607G0130, PH01000623G0280, PH01000623G0440, PH01000627G0150, PH01000632G0580, PH01000652G0570, PH01000652G0600, PH01000667G0020, PH01000676G0500, PH01000708G0250, PH01000717G0260, PH01000724G0300, PH01000750G0820, PH01000770G0270, PH01000802G0350, PH01000804G0500, PH01000814G0170, PH01000816G0510, PH01000853G0020, PH01000899G0100, PH01000903G0520, PH01000941G0090, PH01000943G0520, PH01000960G0260, PH01000966G0030, PH01000973G0400, PH01000983G0230, PH01001003G0150, PH01001026G0300, PH01001033G0070, PH01001048G0540, PH01001088G0220, PH01001096G0260, PH01001180G0340, PH01001238G0220, PH01001244G0260, PH01001285G0430, PH01001291G0040, PH01001292G0230, PH01001292G0240, PH01001361G0040, PH01001371G0200, PH01001389G0560, PH01001420G0080, PH01001453G0310, PH01001555G0390, PH01001561G0010, PH01001562G0090, PH01001567G0470, PH01001580G0170, PH01001592G0190, PH01001605G0350, PH01001669G0110, PH01001671G0190, PH01001681G0160, PH01001690G0310, PH01001742G0350, PH01001769G0240, PH01001792G0060, PH01001899G0250, PH01001914G0350, PH01001936G0170, PH01001968G0060, PH01001987G0080, PH01002096G0070, PH01002160G0180, PH01002470G0090, PH01002498G0280, PH01002600G0170, PH01002618G0290, PH01002662G0130, PH01002719G0020, PH01002806G0200, PH01002857G0060, PH01002889G0070, PH01003053G0120, PH01003058G0110, PH01003096G0200, PH01003159G0070, PH01003178G0220, PH01003272G0030, PH01003291G0100, PH01003333G0020, PH01003555G0050, PH01003631G0130, PH01003660G0030, PH01003717G0190, PH01003949G0090, PH01004448G0020, PH01004879G0040, PH01004969G0010, PH01005193G0070, PH01005322G0010, PH01005434G0050, PH01005548G0080, PH01005639G0010, PH01005757G0030, PH01006123G0050, PH01006426G0020, PH01007612G0010, PH01008051G0020, PH01014988G0010, PH01087379G0010